UDP-N-acetyl-alpha-D-glucosamine biosynthesis in Eubacterium maltosivorans

Class: Nucleotide-sugar biosynthesis. Proteins placed by automatic annotation (unreviewed entries).

Sub-pathway: UDP-N-acetyl-alpha-D-glucosamine from N-acetyl-alpha-D-glucosamine 1-phosphate
Step 1 of 1: UDP-N-acetylglucosamine diphosphorylase (EC 2.7.7.23); glucosamine-1-phosphate N-acetyltransferase (EC 2.3.1.157). Genes: glmU (CPZ25_009235, A0A4P9C7J8)
  N-acetyl-alpha-D-glucosamine 1-phosphate + UTP + H(+) = UDP-N-acetyl-alpha-D-glucosamine + diphosphate [RHEA:13509]
  alpha-D-glucosamine 1-phosphate + acetyl-CoA = N-acetyl-alpha-D-glucosamine 1-phosphate + CoA + H(+) [RHEA:13725]
